One subsystem of EMBL GEMs Rhodoluna lacicola MWH Ta8, a genome-scale metabolic model of Rhodoluna lacicola MWH Ta8: 3 reactions and 2 genes.
The model file names no subsystems; reactions are grouped by the subsystem or pathway that their identifiers have in BiGG, VMH, KEGG or MetaCyc, so a group may be only a fragment of its pathway.

reaction | equation | compartment | EC | gene rule | PMID
DCTP deaminase | CTP + H+ + H2O -> Ammonium + UTP | cytosol | 3.5.4.13 | WP_038503388.1 | -
Pyrimidine-nucleoside phosphorylase (cytosine) | Cytosine + Alpha-D-Ribose 1-phosphate -> Cytidine + Phosphate | cytosol | 2.4.2.2 | - | -
Thymidylate synthase (FAD dependent) | DUMP + H+ + 5,10-Methylenetetrahydrofolate + NADPH -> DTMP + NADP+ + 5,6,7,8-Tetrahydrofolate | cytosol | 2.1.1.148 | WP_038502099.1 | -

Genes: WP_038503388.1, WP_038502099.1

Subsystem: Pyrimidine metabolism